MapMan bin: Phytohormone action > signalling peptides > NCRP (non-cysteine-rich-peptide) category > DVL/ROT-peptide activity
Species: Tarenaya hassleriana
Database: MapMan bin assignment (PLAZA 5.0)
Identifier: 11.10.1.6
Parent bin: Phytohormone action > signalling peptides > NCRP (non-cysteine-rich-peptide) category
Child terms with annotated genes: Phytohormone action > signalling peptides > NCRP (non-cysteine-rich-peptide) category > DVL/ROT-peptide activity > DVL/RTFL-precursor polypeptide (19)

Phytohormone action > signalling peptides > NCRP (non-cysteine-rich-peptide) category > DVL/ROT-peptide activity > DVL/RTFL-precursor polypeptide (19):
THA.LOC104800681, THA.LOC104805244, THA.LOC104810035, THA.LOC104810403, THA.LOC104815782, THA.LOC104822609, THA.LOC104825713, THA.LOC104826316, THA.LOC109116167, THA.LOC109116199, THA.LOC109116378, THA.LOC109116388, THA.LOC109116492, THA.LOC109116896, THA.LOC109116985, THA.LOC109117025, THA.LOC109117071, THA.LOC109117081, THA.LOC109117262
